methyl indole-3-acetate interconversion

Organism: Camellia sinensis
Source: TeaCyc enzyme list, placed on PMN pathways by enzyme name (computationally predicted pathway/genome database)

Identifier: PWY0A-6303
Synonyms: MeIAA interconversion; Methyl IAA biosynthesis; MeIAA biosynthesis
Pathway class: Auxin Biosynthesis
Linked pathways: (indol-3-yl)acetate -> indole-3-acetate biosynthesis II
Evidence in the reference record: experimental
References: PMID 16169896, 18467465, 19369216

Summary (from the reference record of this pathway):
Indole-3-acetic acid (IAA) is an abundant form of the potent phytohormone auxin. It affects many aspects of plant growth and development and also participates in responses to biotic and abiotic stimuli [PMID 15749753, 18541211]. IAA can be conjugated to a number of small molecules, including sugars and amino acids and it can be modified with additional functional groups, including a methyl group. All of these additions, including methylation, can affect the biological activity and biochemical properties of this important hormone [PMID 15749753]. The biological relevance of methyl IAA (MeIAA) is still under investigation. The addition of a methyl group to IAA converts it from an acid to a nonpolar compound and should enable it to cross membranes more easily. [PMID 18467465]. Some experiments suggest that MeIAA is an inactive form of IAA [PMID 18467465]. On the other hand, several studies have shown that the exogenous application of MeIAA can cause auxin-like phenotypic changes in plants, and, in some cases, the phenotypes are even stronger than when IAA is applied directly [PMID 16169896, 17926040]. Therefore, if MeIAA is inactive, this suggests that plants must have adequate levels of MeIAA methylesterase activity to convert exogenously applied MeIAA to IAA. Endogenous MeIAA, like methyl salicylate [PMID 17916738], may be a transport form of the hormone that is moved from its site of production to a site of auxin activity and then transformed into active IAA by methylesterases [PMID 18467465]. MeIAA is difficult to detect in plants [PMID 16169896, 18467465], and this compound only accumulates at very low levels in Arabidopsis [PMID 18367217] however it has been observed in a number of plant species (catalogued in KNApSAcK). In addition, the phenotypic effects caused by changes the levels of IAMT or MES activity in plants argue that this pathway is important for normal plant growth and development [PMID 16169896, 18467465]. Additional work will be needed to clarify the biological role of MeIAA and to identify the taxonomic distribution of this pathway that can reversibly methylate an important regulator of plant growth, development, and environmental response. Please note: Neither MeIAA nor MeIAA methylesterase activity have been experimentally verified in Populus trichocarpa or Picea glauca even though both have active IAA methyltransferases [PMID 17499822, 19369216]. However, it seems likely that the back reaction occurs. Notably, Populus trichocarpa and other Picea species do have predicted proteins with high similarity to the MeIAA methylesterase from Arabidopsis.

Steps:
1. S-adenosyl-L-methionine + (indol-3-yl)acetate => methyl (indol-3-yl)acetate + S-adenosyl-L-homocysteine (EC 2.1.1.278; RXN-9825)
   enzyme: indole-3-acetate carboxyl methyltransferase, encoded by CSS0021333, CSS0028053, CSS0036542, CSS0017176
   follows step 2
2. methyl (indol-3-yl)acetate + H2O => (indol-3-yl)acetate + methanol (EC 3.1.1.1; RXN0A-10711)
   enzyme: Carboxylesterase, encoded by CSS0040708, CSS0001344, CSS0001788, CSS0037850, CSS0039915
   enzyme: carboxylesterase, encoded by CSS0040717, CSS0041505, CSS0041523, CSS0041690, CSS0042011, CSS0042012, CSS0021573, CSS0042770, CSS0021693, CSS0042887, CSS0043020, CSS0043542, CSS0043788, CSS0043894, CSS0044008, CSS0044301, CSS0023148, CSS0000027, CSS0001260, CSS0001556, CSS0001648, CSS0024258, CSS0002263, CSS0024746, CSS0003313, CSS0003974, CSS0004492, CSS0025838, CSS0025892, CSS0005027, CSS0005147, CSS0026216, CSS0005357, CSS0006135, CSS0006372, CSS0026878, CSS0027809, CSS0028490, CSS0009536, CSS0009834, CSS0029115, CSS0029236, CSS0010334, CSS0029502, CSS0030026, CSS0030793, CSS0011834, CSS0011929, CSS0031361, CSS0012421, CSS0012604, CSS0031888, CSS0012848, CSS0032048, CSS0045094, CSS0045246, CSS0033626, CSS0033833, CSS0013720, CSS0046345, CSS0046491, CSS0034257, CSS0046848, CSS0034617, CSS0047390, CSS0014284, CSS0014379, CSS0035537, CSS0035711, CSS0036241, CSS0036382, CSS0048707, CSS0048720, CSS0036676, CSS0049322, CSS0015564, CSS0037014, CSS0037283, CSS0016180, CSS0016450, CSS0016493, CSS0016838, CSS0017846, CSS0039492, CSS0018506, CSS0039801, CSS0039976, CSS0040064, CSS0040479

Genes (98): CSS0021333, CSS0028053, CSS0036542, CSS0017176, CSS0040708, CSS0040717, CSS0041505, CSS0041523, CSS0041690, CSS0042011, CSS0042012, CSS0021573, CSS0042770, CSS0021693, CSS0042887, CSS0043020, CSS0043542, CSS0043788, CSS0043894, CSS0044008, CSS0044301, CSS0023148, CSS0000027, CSS0001260, CSS0001344, CSS0001556, CSS0001648, CSS0024258, CSS0001788, CSS0002263, CSS0024746, CSS0003313, CSS0003974, CSS0004492, CSS0025838, CSS0025892, CSS0005027, CSS0005147, CSS0026216, CSS0005357, CSS0006135, CSS0006372, CSS0026878, CSS0027809, CSS0028490, CSS0009536, CSS0009834, CSS0029115, CSS0029236, CSS0010334, CSS0029502, CSS0030026, CSS0030793, CSS0011834, CSS0011929, CSS0031361, CSS0012421, CSS0012604, CSS0031888, CSS0012848, CSS0032048, CSS0045094, CSS0045246, CSS0033626, CSS0033833, CSS0013720, CSS0046345, CSS0046491, CSS0034257, CSS0046848, CSS0034617, CSS0047390, CSS0014284, CSS0014379, CSS0035537, CSS0035711, CSS0036241, CSS0036382, CSS0048707, CSS0048720, CSS0036676, CSS0049322, CSS0015564, CSS0037014, CSS0037283, CSS0016180, CSS0016450, CSS0037850, CSS0016493, CSS0016838, CSS0017846, CSS0039492, CSS0018506, CSS0039801, CSS0039915, CSS0039976, CSS0040064, CSS0040479
